Propanoate metabolism in Enterobacter quasimori
Subsystem of 2838947.3 (emmamglass/ProbioticsAndWomensHealth), a genome-scale metabolic model of Enterobacter quasimori. It holds 9 reactions and 16 genes.
The model file names no subsystems; reactions are grouped by the subsystem or pathway that their identifiers have in BiGG, VMH, KEGG or MetaCyc, so a group may be only a fragment of its pathway.
Identifiers like eau:DI57_11765 are KEGG genes, often of other species, which seem to stand in for this genome's matching genes.

1. 2-Oxobutanoate formate lyase, EC 2.3.1.-, 2.3.1.54
   2-Oxobutyrate + CoA ⇌ Propionyl-CoA + Formate  (cytosol)
   Genes: eau:DI57_11765 or lni:CWR52_13195 or ern:BFV67_19225 or psts:E05_10490 or esh:C1N69_07470

2. Propionyladenylate:Coa Propionyltransferase, EC 6.2.1.1, 6.2.1.17
   CoA + Propionyladenylate ⇌ AMP + H+ + Propionyl-CoA  (cytosol)
   Genes: lok:Loa_02491 or hyb:Q5W_03760 or enl:A3UG_01625

3. PTAALT-RXN, EC 2.3.1.-, 2.3.1.222, 2.3.1.8
   Phosphate + Propionyl-CoA ⇌ CoA + Propionyl phosphate  (cytosol)
   Genes: enx:NI40_015630

4. ATP:propanoate phosphotransferase, EC 2.7.2.1, 2.7.2.15
   ATP + Propionate ⇌ Propionyl phosphate + ADP  (cytosol)
   Genes: ecle:ECNIH2_16055 or lni:CWR52_15515 or achr:C2U31_11105

5. Propanoate:CoA ligase (ADP-forming), EC 6.2.1.13
   Propionate + ATP + CoA ⇌ ADP + Phosphate + Propionyl-CoA  (cytosol)
   Genes: tag:Tagg_0726

6. ATP:propanoate adenyltransferase, EC 6.2.1.1, 6.2.1.17
   Propionate + ATP → Propionyladenylate + PPi  (cytosol)
   Genes: lok:Loa_02491 or hyb:Q5W_03760 or enl:A3UG_01625

7. Glycerone-Phosphate Phosphate-Lyase (Methylglyoxal-Forming), EC 4.2.3.3
   Glycerone-phosphate → Phosphate + 2-Oxopropanal  (cytosol)
   Genes: ecln:ECNIH4_14775

8. R02528, EC 1.1.1.-
   2-Oxopropanal + NADPH + H+ ⇌ Acetol + NADP  (cytosol)
   Genes: lni:CWR52_16195

9. 2-Methylisocitrate Dehydratase, EC 4.2.1.99
   cis-2-Methylaconitate + H2O ⇌ Methylisocitrate  (cytosol)
   Genes: echg:FY206_04450